Pyridoxal 5'-phosphate salvage in Stylophora pistillata

Class: Cofactor metabolism. Proteins placed by automatic annotation (unreviewed entries).

Sub-pathway: pyridoxal 5'-phosphate from pyridoxal
Step 1 of 1: pyridoxal kinase (EC 2.7.1.35). Genes: PDXK (AWC38_SpisGene23575, A0A2B4R7Y3)
  pyridoxal + ATP = pyridoxal 5'-phosphate + ADP + H(+) [RHEA:10224]
  pyridoxine + ATP = pyridoxine 5'-phosphate + ADP + H(+) [RHEA:25108]
  pyridoxamine + ATP = pyridoxamine 5'-phosphate + ADP + H(+) [RHEA:25104]

Not placed at a step:
Other members. Genes: PNPO (AWC38_SpisGene20974, A0A2B4RDE9)
